Tetrahydrofolate interconversion in Candidatus Kuenenia stuttgartensis

Class: One-carbon metabolism. Proteins placed by automatic annotation (unreviewed entries).

Member: glycine hydroxymethyltransferase (EC 2.1.2.1). Genes: glyA (KSMBR1_1452, A0A2C9CE24)
  (6R)-5,10-methylene-5,6,7,8-tetrahydrofolate + glycine + H2O = (6S)-5,6,7,8-tetrahydrofolate + L-serine [RHEA:15481]
Member: methylenetetrahydrofolate reductase (NADH) (EC 1.5.1.54); methylenetetrahydrofolate reductase [NAD(P)H] (EC 1.5.1.20). Genes: metF (KSMBR1_2233, A0A2C9CGJ3)
  (6S)-5-methyl-5,6,7,8-tetrahydrofolate + NAD(+) = (6R)-5,10-methylene-5,6,7,8-tetrahydrofolate + NADH + H(+) [RHEA:19821]
Member: formate--tetrahydrofolate ligase (EC 6.3.4.3). Genes: ftsH_6 (KSMBR1_3178, Q1PUK7)
  (6S)-5,6,7,8-tetrahydrofolate + formate + ATP = (6R)-10-formyltetrahydrofolate + ADP + phosphate [RHEA:20221]
Member: methylenetetrahydrofolate dehydrogenase (NADP(+)) (EC 1.5.1.5); methenyltetrahydrofolate cyclohydrolase (EC 3.5.4.9). Genes: folD (KSMBR1_3289, Q1Q648)
  (6R)-5,10-methylene-5,6,7,8-tetrahydrofolate + NADP(+) = (6R)-5,10-methenyltetrahydrofolate + NADPH [RHEA:22812]
  (6R)-5,10-methenyltetrahydrofolate + H2O = (6R)-10-formyltetrahydrofolate + H(+) [RHEA:23700]
